Organism: Zea mays
Source: MapMan bin assignment (MapMan store resource 537)

Phosphoribosyldiphosphate 5-amidotransferase (3):
- LOC103630426 (amidophosphoribosyltransferase, chloroplastic-like)
- LOC100281060 (amidophosphoribosyltransferase)
- LOC103635621 (amidophosphoribosyltransferase, chloroplastic-like)

Adenylosuccinate synthetase (2):
LOC100193051, LOC542334

Glycinamide synthetase (2):
LOC100281518, LOC100383422

Glycinamide transformylase (1):
LOC100272448

Formylglycinamidine synthase (2):
LOC100192064, LOC103648345

Aminoimidazole synthetase (3):
- LOC100502295 (phosphoribosylformylglycinamidine cyclo-ligase)
- LOC103635699 (phosphoribosylformylglycinamidine cyclo-ligase, chloroplastic)
- LOC103649453 (phosphoribosylformylglycinamidine cyclo-ligase, chloroplastic)

Aminoimidazole carboxylase (2):
LOC100501865 LOC103630165

Succino-aminoimidazole-carboximide synthetase (4):
Zm00001d039231, Zm00001d005652, LOC100282707, Zm00001d020779

Adenylosuccinate lyase (2):
LOC100193777, LOC100217081

Bifunctional aminoimidazole-carboximide transformylase and IMP cyclohydrolase (2):
- LOC103641146 (bifunctional purine biosynthesis protein PurH)
- LOC103645947 (bifunctional purine biosynthesis protein PurH)

MapMan bin: Nucleotide metabolism > purines > ribonucleotide (RN) anabolism
Identifier: 6.1.1
Parent bin: Nucleotide metabolism > purines
Child terms with annotated genes: Nucleotide metabolism > purines > ribonucleotide (RN) anabolism > phosphoribosyldiphosphate 5-amidotransferase (ASE) (3); Nucleotide metabolism > purines > ribonucleotide (RN) anabolism > adenylosuccinate synthetase (PUR11) (2); Nucleotide metabolism > purines > ribonucleotide (RN) anabolism > glycinamide RN synthetase (GARS) (2); Nucleotide metabolism > purines > ribonucleotide (RN) anabolism > glycinamide RN transformylase (PUR3) (1); Nucleotide metabolism > purines > ribonucleotide (RN) anabolism > formylglycinamidine RN synthase (PUR4) (2); Nucleotide metabolism > purines > ribonucleotide (RN) anabolism > aminoimidazole RN synthetase (PUR5) (3); Nucleotide metabolism > purines > ribonucleotide (RN) anabolism > aminoimidazole RN carboxylase (PUR6) (2); Nucleotide metabolism > purines > ribonucleotide (RN) anabolism > succino-aminoimidazole-carboximide RN synthetase (PUR7) (4); Nucleotide metabolism > purines > ribonucleotide (RN) anabolism > adenylosuccinate lyase (PUR8) (2); Nucleotide metabolism > purines > ribonucleotide (RN) anabolism > bifunctional aminoimidazole-carboximide RN transformylase and IMP cyclohydrolase (PUR9/10) (2)
